Tricarboxylic acid cycle in Eremomyces bilateralis CBS 781.70

Class: Carbohydrate metabolism. Proteins placed by automatic annotation (unreviewed entries).

Sub-pathway: succinate from succinyl-CoA (ligase route)
Step 1 of 1: succinate--CoA ligase (ADP-forming) (EC 6.2.1.5). Genes: P152DRAFT_457991 (A0A6G1G4M7), P152DRAFT_481390 (A0A6G1G5F0)
  succinate + ATP + CoA = succinyl-CoA + ADP + phosphate [RHEA:17661]

Sub-pathway: fumarate from succinate (eukaryal route)
Step 1 of 1: succinate dehydrogenase (EC 1.3.5.1). Genes: P152DRAFT_445853 (A0A6G1GE57)
  a quinone + succinate = fumarate + a quinol [RHEA:40523]
